Pathway: Carbon fixation pathways in prokaryotes - Robbsia andropogonis
KEGG pathway rand00720
Organism: Robbsia andropogonis (Prokaryotes > Bacteria > Betaproteobacteria > Robbsia)
The steps and any description are KEGG's general ones. This genome's genes are matched to them by orthology.
Only part of this genome's gene assignments is listed here.
Class: Metabolism > Energy metabolism

Carbon fixation is an important pathway for autotrophs living in various environments. Plants and cyanobacteria fix CO2 as organic compounds using solar energy mainly by the reductive pentose phosphate cycle (also called Calvin cycle, Calvin-Benson cycle, or Calvin-Benson-Bassham cycle). There are, at least, five additional carbon fixation pathways known to exist in autotrophic bacteria and archaea, which differ in reducing compounds, energy source, and oxygen sensitivity of enzymes. (i) The reductive citric acid cycle (Arnon-Buchanan cycle) is found in microaerophiles and anaerobes, such as green sulfur bacteria. In one complete turn of this cycle, four molecules of CO2 are fixed by the enzymes that are sensitive to oxygen, resulting in the production of one molecule of oxaloacetate, which is itself an intermediate of the cycle. (ii) The reductive acetyl-CoA pathway (Wood-Ljungdahl pathway) is found in strictly anaerobic bacteria and archaea (Proteobacteria, Planctomycetes, Spirochaetes, and Euryarchaeota), some of which are methane-forming. A bifunctional enzyme, carbon monoxide dehydrogenase/acetyl-CoA synthase, catalyzes the reactions from CO2 to CO and from CO2 to a methyl group, and then to generate acetyl-CoA. (iii) The 3-hydroxypropionate bicycle is found in some green non-sulphur bacteria of the family Chloroflexaceae. In one complete turn of this bicycle, three molecules of bicarbonate are converted into one molecule of pyruvate. In addition, this bicycle provides the secondary benefit of useful intermediates for biosynthesis: acetyl-CoA, glyoxylate, and succinyl-CoA. (iv) The hydroxypropionate-hydroxybutyrate cycle is found in aerobic Crenarchaeota, Acidianus, Metallosphaera, and Sulfolobales. Some of the intermediates and the carboxylation reactions are the same as in the 3-hydroxypropionate bicycle. One complete turn of this cycle generates two molecules of acetyl-CoA, one of which is reutilized in the the cycle and the other is removed for cell material biosynthesis. (v) The dicarboxylate-hydroxybutyrate cycle was named after its intermediates: succinate (a kind of dicarboxylate) and hydroxybutyrate. This cycle has been found only in Ignicoccus hospitals, a strictly anaerobic hyperthermophilic archaea. Recent genome study suggests that this cycle may exist in Desulfurococcales (to which Ignicoccus belongs) and Thermoproteales (a taxon close to the origin of archaea). The first half of the cycle, from acetyl-CoA to succinate-CoA, corresponds to the reductive citric acid cycle and the latter half of the cycle, from succinate-CoA to two molecules of acetyl-CoA, corresponds to the hydroxypropionate-hydroxybutyrate cycle.

Reactions
Acetyl-CoA => Malonyl-CoA. ATP + Acetyl-CoA + HCO3- <=> ADP + Orthophosphate + Malonyl-CoA (R00742, EC 6.4.1.2). Catalysed by acetyl-CoA carboxylase, biotin carboxylase subunit: accC (ACQUFY_04455); acetyl-CoA carboxylase carboxyl transferase subunit beta: accD (ACQUFY_06945); acetyl-CoA carboxylase biotin carboxyl carrier protein: accB (ACQUFY_04460).
Succinate <=> Fumarate. Quinone + Succinate <=> Hydroquinone + Fumarate (R02164, EC 1.3.5.1). Catalysed by succinate dehydrogenase flavoprotein subunit: sdhA (ACQUFY_06875); succinate dehydrogenase membrane anchor subunit: sdhD (ACQUFY_06870).
Fumarate <=> (S)-Malate. (S)-Malate <=> Fumarate + H2O (R01082, EC 4.2.1.2). Catalysed by fumarate hydratase, class II: fumC (ACQUFY_12980).
Acetoacetyl-CoA => Acetyl-CoA. 2 Acetyl-CoA <=> CoA + Acetoacetyl-CoA (R00238, EC 2.3.1.9). Catalysed by acetyl-CoA C-acetyltransferase: ACQUFY_09955.
Succinate => Succinyl-CoA. ATP + Succinate + CoA <=> ADP + Orthophosphate + Succinyl-CoA (R00405, EC 6.2.1.5). Catalysed by succinyl-CoA synthetase alpha subunit: sucD (ACQUFY_13480); succinyl-CoA synthetase beta subunit: sucC (ACQUFY_13485).
10-Formyltetrahydrofolate => 5,10-Methenyltetrahydrofolate. 5,10-Methenyltetrahydrofolate + H2O <=> 10-Formyltetrahydrofolate + H+ (R01655, EC 3.5.4.9). Catalysed by methylenetetrahydrofolate dehydrogenase (NADP+) / methenyltetrahydrofolate cyclohydrolase: folD (ACQUFY_09070).
5,10-Methenyltetrahydrofolate => 5,10-Methylenetetrahydrofolate. 5,10-Methylenetetrahydrofolate + NADP+ <=> 5,10-Methenyltetrahydrofolate + NADPH (R01220, EC 1.5.1.5). Catalysed by methylenetetrahydrofolate dehydrogenase (NADP+) / methenyltetrahydrofolate cyclohydrolase: folD.
5,10-Methylenetetrahydrofolate => 5-Methyltetrahydrofolate. 5-Methyltetrahydrofolate + NAD+ <=> 5,10-Methylenetetrahydrofolate + NADH + H+ (R07168, EC 1.5.1.54). Catalysed by methylenetetrahydrofolate reductase (NADH): metF (ACQUFY_01930).
Acetate => Acetyl-CoA. ATP + Acetate + CoA <=> AMP + Diphosphate + Acetyl-CoA (R00235, EC 6.2.1.1). Catalysed by acetyl-CoA synthetase: acs (ACQUFY_11365).
